Riboflavin biosynthesis in Nocardioides jishulii

Class: Cofactor biosynthesis. Proteins placed by automatic annotation (unreviewed entries).

Sub-pathway: 2-hydroxy-3-oxobutyl phosphate from D-ribulose 5-phosphate
Step 1 of 1: 3,4-dihydroxy-2-butanone-4-phosphate synthase (EC 4.1.99.12). Genes: ribB (FC770_07090, A0A4U2YLT2)
  D-ribulose 5-phosphate = (2S)-2-hydroxy-3-oxobutyl phosphate + formate + H(+) [RHEA:18457]
Step 1 of 1: 3,4-dihydroxy-2-butanone-4-phosphate synthase (EC 4.1.99.12); GTP cyclohydrolase II (EC 3.5.4.25). Genes: ribBA (FC770_13705, A0A4U2YKY7)
  D-ribulose 5-phosphate = (2S)-2-hydroxy-3-oxobutyl phosphate + formate + H(+) [RHEA:18457]
  GTP + 4 H2O = 2,5-diamino-6-hydroxy-4-(5-phosphoribosylamino)-pyrimidine + formate + 2 phosphate + 3 H(+) [RHEA:23704]

Sub-pathway: 5-amino-6-(D-ribitylamino)uracil from GTP
Step 2 of 4: diaminohydroxyphosphoribosylaminopyrimidine deaminase (EC 3.5.4.26); 5-amino-6-(5-phosphoribosylamino)uracil reductase (EC 1.1.1.193). Genes: ribD (FC770_13690, A0A4U2YLW9)
  2,5-diamino-6-hydroxy-4-(5-phosphoribosylamino)-pyrimidine + H2O + H(+) = 5-amino-6-(5-phospho-D-ribosylamino)uracil + NH4(+) [RHEA:21868]
  5-amino-6-(5-phospho-D-ribitylamino)uracil + NADP(+) = 5-amino-6-(5-phospho-D-ribosylamino)uracil + NADPH + H(+) [RHEA:17845]

Sub-pathway: riboflavin from 2-hydroxy-3-oxobutyl phosphate and 5-amino-6-(D-ribitylamino)uracil
Step 1 of 2: 6,7-dimethyl-8-ribityllumazine synthase (EC 2.5.1.78). Genes: ribH (FC770_13710, A0A4U2YKV0)
  (2S)-2-hydroxy-3-oxobutyl phosphate + 5-amino-6-(D-ribitylamino)uracil = 6,7-dimethyl-8-(1-D-ribityl)lumazine + phosphate + 2 H2O + H(+) [RHEA:26152]

Not placed at a step:
Other members. Genes: FC770_09130 (A0A4U2YPE8)
